# RNA biosynthesis > RNA polymerase II-dependent transcription > transcription co-activation > MEDIATOR complex > head module > component MED28

Organism: Setaria italica
Source: MapMan bin assignment (PLAZA 5.0)

Genes assigned to this bin (1):
- Seita.7G267300

Identifier: 15.3.4.4.1.9
Parent bin: RNA biosynthesis > RNA polymerase II-dependent transcription > transcription co-activation > MEDIATOR complex > head module
